Ascorbate and aldarate metabolism - Thermococcus eurythermalis
KEGG pathway teu00053
Organism: Thermococcus eurythermalis (Prokaryotes > Archaea > Methanobacteriota > Thermococcus)
The steps and any description are KEGG's general ones. This genome's genes are matched to them by orthology.
Class: Metabolism > Carbohydrate metabolism

[UDP-GlcA/GalA biosynthesis, UDP-Glc => UDP-GlcA => UDP-GalA (module M00999, complete in this genome)]
1. UDP-glucose => UDP-glucuronate. UDP-glucose + H2O + 2 NAD+ <=> UDP-glucuronate + 2 NADH + 2 H+ (R00286, EC 1.1.1.22). Catalysed by UDPglucose 6-dehydrogenase: TEU_03885.
2. UDP-glucuronate <=> UDP-D-galacturonate (R01385, EC 5.1.3.6). Catalysed by UDP-glucuronate 4-epimerase: TEU_03855.

[Modules complete in this genome]
UDP-GlcA/GalA biosynthesis, UDP-Glc => UDP-GlcA => UDP-GalA (M00999)
